# Histidine metabolism - Colias croceus (clouded yellow)
KEGG pathway ccrc00340
Organism: Colias croceus (clouded yellow) (Eukaryotes > Animals > Insects > Lepidoptera)
Projected from a reference pathway through KEGG orthologs, so not all of it need apply to this organism.
Class: Metabolism > Amino acid metabolism

[Reactions]
- Imidazole-4-acetaldehyde => Imidazole-4-acetate. Imidazole-4-acetaldehyde + NAD+ + H2O <=> Imidazole-4-acetate + NADH + H+ (R04065, EC 1.2.1.3). Catalysed by aldehyde dehydrogenase (NAD+): 123694111, 123694112, Aldh (123698378); aldehyde dehydrogenase family 7 member A1: Aldh7A1 (123691117).
- Carnosine => L-Histidine. Carnosine + H2O <=> beta-Alanine + L-Histidine (R01166, EC 3.4.13.18). Catalysed by cytosolic nonspecific dipeptidase: Cndp2 (123704033).
- L-Histidine => Histamine. L-Histidine <=> Histamine + CO2 (R01167, EC 4.1.1.22). Catalysed by histidine decarboxylase: Hdc (123704158).
- Methylimidazole acetaldehyde => Methylimidazoleacetic acid. Methylimidazole acetaldehyde + NAD+ + H2O <=> Methylimidazoleacetic acid + NADH + H+ (R04996, EC 1.2.1.5). Catalysed by aldehyde dehydrogenase (NAD(P)+): Aldh-III (123698839).
- Carnosine => beta-Alanyl-N(pi)-methyl-L-histidine. S-Adenosyl-L-methionine + Carnosine <=> S-Adenosyl-L-homocysteine + beta-Alanyl-N(pi)-methyl-L-histidine (R02144, EC 2.1.1.22). Catalysed by carnosine N-methyltransferase: 123703983.
